Nutrient uptake > nitrogen assimilation > systemic nitrogen signalling > signalling polypeptide (CEP)
Magnolia biondii, MapMan bin assignment (PLAZA 5.0)

Identifier: 25.1.1.1
Parent bin: Nutrient uptake > nitrogen assimilation > systemic nitrogen signalling

Genes assigned to this bin (2):
- MBI04_g30807_MAGBIO
- MBI02_g21486_MAGBIO
